Pathway: ECM-receptor interaction - Myxocyprinus asiaticus (Chinese sucker)
KEGG pathway masi04512
Organism: Myxocyprinus asiaticus (Chinese sucker) (Eukaryotes > Animals > Fishes > Cypriniformes)
Genes are placed on KEGG's reference pathway by orthology. The organism may not use every step.
Class: Environmental Information Processing > Signaling molecules and interaction

The extracellular matrix (ECM) consists of a complex mixture of structural and functional macromolecules and serves an important role in tissue and organ morphogenesis and in the maintenance of cell and tissue structure and function. Specific interactions between cells and the ECM are mediated by transmembrane molecules, mainly integrins and perhaps also proteoglycans, CD36, or other cell-surface-associated components. These interactions lead to a direct or indirect control of cellular activities such as adhesion, migration, differentiation, proliferation, and apoptosis. In addition, integrins function as mechanoreceptors and provide a force-transmitting physical link between the ECM and the cytoskeleton. Integrins are a family of glycosylated, heterodimeric transmembrane adhesion receptors that consist of noncovalently bound alpha- and beta-subunits.

Interactions and regulation (reference wiring, genes placed by orthology)
Key: -> activation, -| inhibition, => induced expression, =| repressed expression, --- binding, -+- dissociation, ..> indirect effect, -/- lost interaction, ... state change.
col6a2 group (col6a2, col6a3, col9a1a, 127422172 [COL4A], 127422174 [COL4A], 127429632 [COL4A], 127430322 [COL4A], 127431966 [COL4A], 127447517 [COL4A], 127447518 [COL4A], 127448170 [COL4A], 127448185 [COL4A], 127448186 [COL4A], 127452088 [COL4A], 127452104 [COL4A], 127411684 [COL6A], 127425926 [COL6A], 127428089 [COL6A], 127428105 [COL6A], 127448216 [COL6A], 127452954 [COL6A], 127454011 [COL6A]) -> the complex of itgb1a group (itgb1a, 127431880 [ITGB1], 127440990 [ITGB1], 127443127 [ITGB1]) + itga1/127432734 [ITGA1]
lama1 group (lama1, lama5, lamb2l, lamb3, lamb4, 127434877 [LAMB1], 127435997 [LAMB1], 127436829 [LAMB1], 127437485 [LAMB1], 127419098 [LAMA3_5], si:ch211-241e1.3, 127419053 [LAMB2], 127441379 [LAMC2], 127442217 [LAMC2], 127419089 [LAMC3], 127440120 [LAMC3]) -> the complex of itgb1a group + itga1/127432734 [ITGA1]
col6a2 group -> the complex of itga2.2 + itgb1a group
lama1 group -> the complex of itga2.2 + itgb1a group
fn1a/127448301 [FN1] -> itgb1a group
vtna/127429189 [VTN]/127431190 [VTN] -> itgb1a group
tnr/127440112 [TN] -> itgb1a group
vtna/127429189 [VTN]/127431190 [VTN] -> the complex of 127447179 [ITGAV]/127447863 [ITGAV] + itgb3b group (itgb3b, itgb3a, 127426854 [ITGB3], 127451254 [ITGB3])
fn1a/127448301 [FN1] -> the complex of 127447179 [ITGAV]/127447863 [ITGAV] + itgb3b group
vwf -> the complex of 127447179 [ITGAV]/127447863 [ITGAV] + itgb3b group
col6a2 group -> 127449496 [SDC4]
fn1a/127448301 [FN1] -> 127449496 [SDC4]
127422772 [CHAD] -> the complex of itga2.2 + itgb1a group
lama1 group -> the complex of itga3b group (itga3b, itga3a, 127423316 [ITGA3], 127452030 [ITGA3]) + itgb1a group
reln -> the complex of itga3b group + itgb1a group
thbs2b group (thbs2b, thbs3b, comp, thbs4a, thbs3a, 127409861 [THBS1], 127416379 [THBS1], 127411862 [THBS2S], 127414157 [THBS2S], 127420918 [THBS2S], 127422956 [THBS2S], 127426875 [THBS2S], 127429297 [THBS2S], 127431172 [THBS2S], 127454189 [THBS2S]) -> the complex of itga3b group + itgb1a group
col6a2 group -> the complex of itga3b group + itgb1a group
tnr/127440112 [TN] -> the complex of itga9/127411922 [ITGA9] + itgb1a group
col6a2 group -> the complex of itga9/127411922 [ITGA9] + itgb1a group
lama1 group -> the complex of itga9/127411922 [ITGA9] + itgb1a group
tnr/127440112 [TN] -> the complex of 127447179 [ITGAV]/127447863 [ITGAV] + itgb3b group
thbs2b group -> the complex of 127447179 [ITGAV]/127447863 [ITGAV] + itgb3b group
vtna/127429189 [VTN]/127431190 [VTN] -> itgb3b group
fn1a/127448301 [FN1] -> itgb3b group
vwf -> itgb3b group
thbs2b group -> itgb3b group
thbs2b group -> 127449496 [SDC4]
tnr/127440112 [TN] -> 127449496 [SDC4]
lama1 group -> sv2 group (sv2, sv2a, 127413342 [SV2], 127421144 [SV2], 127429241 [SV2], 127430825 [SV2], 127435611 [SV2], 127435900 [SV2], 127437805 [SV2], 127439561 [SV2], 127444825 [SV2], 127453105 [SV2])
fn1a/127448301 [FN1] -> the complex of itga3b group + itgb1a group
fn1a/127448301 [FN1] -> the complex of 127446943 [ITGA4]/127447908 [ITGA4] + itgb1a group
col6a2 group -> itgb1a group
col6a2 group -> itgb1a group
fn1a/127448301 [FN1] -> the complex of 127447179 [ITGAV]/127447863 [ITGAV] + itgb1a group
vtna/127429189 [VTN]/127431190 [VTN] -> the complex of 127447179 [ITGAV]/127447863 [ITGAV] + 127448308 [ITGB5]
fn1a/127448301 [FN1] -> the complex of itgb6/127427825 [ITGB6] + 127447179 [ITGAV]/127447863 [ITGAV]
thbs2b group -> 127435414 [CD36]/127436817 [CD36]
vwf -> the complex of gp9 + gp1bb + 127419825 [GP1BA] + 127438259 [GP5]
fn1a/127448301 [FN1] -> the complex of 127418662 [ITGA5]/127419897 [ITGA5] + itgb1a group
lama1 group -> the complex of itga6l group (itga6l, itga6b, 127446826 [ITGA6], 127448057 [ITGA6]) + itgb1a group
vtna/127429189 [VTN]/127431190 [VTN] -> the complex of 127447179 [ITGAV]/127447863 [ITGAV] + itgb1a group
tnr/127440112 [TN] -> the complex of itgb6/127427825 [ITGB6] + 127447179 [ITGAV]/127447863 [ITGAV]
col6a2 group -> the complex of 127420862 [ITGB8]/127425568 [ITGB8] + 127447179 [ITGAV]/127447863 [ITGAV]
fn1a/127448301 [FN1] -> the complex of 127420862 [ITGB8]/127425568 [ITGB8] + 127447179 [ITGAV]/127447863 [ITGAV]
lama1 group -> the complex of 127420862 [ITGB8]/127425568 [ITGB8] + 127447179 [ITGAV]/127447863 [ITGAV]
lama1 group -> 127438445 [DAG1]
hspg2/127419591 [HSPG2] -> 127438445 [DAG1]
lama1 group -> the complex of itga7 + itgb1a group
fn1a/127448301 [FN1] -> the complex of 127446943 [ITGA4]/127447908 [ITGA4] + itgb7/127448790 [ITGB7]
vtna/127429189 [VTN]/127431190 [VTN] -> the complex of 127420862 [ITGB8]/127425568 [ITGB8] + 127447179 [ITGAV]/127447863 [ITGAV]
lama1 group -> the complex of 127414713 [ITGB4]/127423705 [ITGB4] + itga6l group
127413358 [HMMR]/127418378 [HMMR] is linked to Hyaluronic acid via Hyaluronic acid

Genes
vwf (127456257): von Willebrand factor [K03900]
127411862: thrombospondin-2-like [K04659]
127414157: thrombospondin-2-like [K04659]
127420918: thrombospondin-3b-like isoform X1 [K04659]
127422956: thrombospondin-4-B-like [K04659]
thbs2b (127422959): thrombospondin-2 [K04659]
thbs3b (127425659): thrombospondin-3b isoform X1 [K04659]
127426875: thrombospondin-2-like [K04659]
comp (127427637): cartilage oligomeric matrix protein [K04659]
127429297: thrombospondin-4-B-like [K04659]
127431172: thrombospondin-4-B [K04659]
thbs4a (127439802): thrombospondin-4a [K04659]
thbs3a (127453447): thrombospondin-3a [K04659]
127454189: thrombospondin-3a [K04659]
127434877: laminin subunit beta-1-like isoform X1 [K05636]
127435997: laminin subunit beta-1-like [K05636]
127436829: laminin subunit beta-1-like [K05636]
127437485: laminin subunit beta-1-like [K05636]
lama1 (127431904): laminin subunit alpha-1 [K05637]
fn1a (127447244): fibronectin 1a isoform X1 [K05717]
127448301: fibronectin-like isoform X1 [K05717]
127431880: integrin beta-1-like [K05719]
itgb1a (127434729): integrin beta-1a [K05719]
127440990: integrin beta-1-like isoform X1 [K05719]
127443127: integrin beta-1-like [K05719]
127422172: collagen alpha-4(IV) chain-like [K06237]
127422174: collagen alpha-5(IV) chain-like [K06237]
127429632: collagen alpha-4(IV) chain-like [K06237]
127430322: collagen alpha-5(IV) chain-like [K06237]
127431966: collagen alpha-5(IV) chain-like [K06237]
127447517: collagen alpha-2(IV) chain-like [K06237]
127447518: collagen alpha-1(IV) chain-like [K06237]
127448170: collagen alpha-6(IV) chain-like isoform X1 [K06237]
127448185: collagen alpha-2(IV) chain-like isoform X1 [K06237]
127448186: collagen alpha-1(IV) chain-like [K06237]
127452088: collagen alpha-6(IV) chain-like isoform X1 [K06237]
127452104: collagen alpha-5(IV) chain-like isoform X1 [K06237]
127411684: collagen alpha-6(VI) chain [K06238]
col6a2 (127425900): collagen alpha-2(VI) chain [K06238]
127425926: collagen alpha-1(VI) chain-like [K06238]
127428089: collagen alpha-2(VI) chain-like isoform X1 [K06238]
127428105: collagen alpha-1(VI) chain-like [K06238]
col6a3 (127447558): collagen alpha-3(VI) chain [K06238]
127448216: collagen alpha-3(VI) chain-like [K06238]
127452954: LOW QUALITY PROTEIN: collagen alpha-6(VI) chain-like [K06238]
127454011: collagen alpha-6(VI) chain-like [K06238]
127419098: laminin, alpha 3/5 [K06240]
lama5 (127420225): laminin, alpha 3/5 [K06240]
si:ch211-241e1.3 (127440713): laminin, alpha 3/5 [K06240]
127419053: laminin subunit beta-2-like [K06243]
lamb2l (127419708): laminin subunit beta-2 [K06243]
lamb3 (127438378): laminin, beta 3 [K06244]
lamb4 (127436211): laminin, beta 4 [K06245]
127441379: laminin subunit gamma-2-like [K06246]
127442217: laminin subunit gamma-2-like [K06246]
127419089: laminin subunit gamma-3-like [K06247]
127440120: laminin subunit gamma-3-like [K06247]
127422772: chondroadherin-like isoform X1 [K06248]
reln (127417001): reelin [K06249; EC 3.4.21.-]
vtna (127422194): vitronectin a [K06251]
127429189: vitronectin-like [K06251]
127431190: vitronectin-like isoform X1 [K06251]
127440112: tenascin-like [K06252]
tnr (127441376): tenascin-R isoform X1 [K06252]
hspg2 (127419022): basement membrane-specific heparan sulfate proteoglycan core protein isoform X1 [K06255]
127419591: basement membrane-specific heparan sulfate proteoglycan core protein-like [K06255]
127413342: synaptic vesicle glycoprotein 2B-like isoform X1 [K06258]
127421144: synaptic vesicle glycoprotein 2C-like [K06258]
127429241: synaptic vesicle glycoprotein 2C-like [K06258]
127430825: synaptic vesicle glycoprotein 2C-like [K06258]
127435611: synaptic vesicle glycoprotein 2B-like isoform X1 [K06258]
127435900: synaptic vesicle glycoprotein 2B-like [K06258]
sv2 (127437149): synaptic vesicle glycoprotein 2B [K06258]
127437805: synaptic vesicle glycoprotein 2B-like [K06258]
127439561: synaptic vesicle glycoprotein 2C-like [K06258]
127444825: synaptic vesicle glycoprotein 2B-like [K06258]
127453105: synaptic vesicle glycoprotein 2A-like [K06258]
sv2a (127453587): synaptic vesicle glycoprotein 2A [K06258]
127435414: platelet glycoprotein 4-like [K06259]
127436817: platelet glycoprotein 4-like isoform X1 [K06259]
127438259: platelet glycoprotein V isoform X1 [K06260]
127419825: platelet glycoprotein Ib alpha chain isoform X1 [K06261]
gp1bb (127423762): platelet glycoprotein Ib beta chain [K06262]
gp9 (127419677): glycoprotein IX (platelet) [K06263]
127438445: dystroglycan 1-like [K06265]
127413358: hyaluronan-mediated motility receptor-like isoform X1 [K06267]
127418378: hyaluronan mediated motility receptor-like isoform X1 [K06267]
127432734: integrin alpha-1-like [K06480]
itga1 (127433456): integrin alpha-1 [K06480]
itga2.2 (127433457): integrin alpha-2 [K06481]
127423316: integrin alpha-3-like [K06482]
itga3b (127426734): integrin alpha-3b isoform X1 [K06482]
itga3a (127450925): integrin alpha-3 [K06482]
127452030: integrin alpha-3-like [K06482]
127446943: integrin alpha-4-like [K06483]
127447908: integrin alpha-4-like [K06483]
127418662: integrin alpha-5-like [K06484]
127419897: integrin alpha-5-like [K06484]
itga6l (127418132): integrin alpha-6 [K06485]
itga6b (127444039): integrin alpha-6b [K06485]
127446826: integrin alpha-6-like isoform X1 [K06485]
127448057: integrin alpha-6-like isoform X1 [K06485]
127447179: integrin alpha-V-like isoform X1 [K06487]
127447863: integrin alpha-V-like [K06487]
itgb3b (127423588): integrin beta-3b [K06493]
127426854: integrin beta-3-like isoform X1 [K06493]
itgb3a (127451251): integrin beta-3a [K06493]
127451254: integrin beta-3-like [K06493]
127414713: integrin beta-4-like isoform X1 [K06525]
127423705: integrin beta-4-like isoform X1 [K06525]
itga7 (127425932): integrin alpha-7 isoform X1 [K06583]
127411922: integrin alpha-9-like isoform X1 [K06585]
itga9 (127413730): integrin alpha-9 isoform X1 [K06585]
127448308: integrin beta-5-like [K06588]
itgb6 (127426531): integrin beta-6 isoform X1 [K06589]
127427825: integrin beta-6-like isoform X1 [K06589]
itgb7 (127446140): integrin beta-7 [K06590]
127448790: integrin beta-7-like [K06590]
127420862: integrin beta-8-like [K06591]
127425568: integrin beta-8-like [K06591]
col9a1a (127426385): collagen, type IX, alpha 1a [K08131]
127449496: syndecan-4-like [K16338]
127409861: thrombospondin-1-like [K16857]
127416379: thrombospondin-1-like [K16857]
